Organism: Cucumis sativus
Source: PlantRegMap (part 1 of 2)
Method: promoter scan with the factor's binding motif, no further support

Genes with the motif in their promoter (2677):
Cucsa.001390 Cucsa.001830 Cucsa.002250 Cucsa.002590 Cucsa.002650 Cucsa.002990 Cucsa.003880 Cucsa.003910 Cucsa.004200 Cucsa.004430 Cucsa.004650 Cucsa.005050 Cucsa.005090 Cucsa.005270 Cucsa.005290 Cucsa.005300 Cucsa.005310 Cucsa.005330 Cucsa.005350 Cucsa.005460 Cucsa.006230 Cucsa.006280 Cucsa.007170 Cucsa.007340 Cucsa.007350
Cucsa.007840 Cucsa.007860 Cucsa.008280 Cucsa.008880 Cucsa.009270 Cucsa.010610 Cucsa.010620 Cucsa.010970 Cucsa.010980 Cucsa.011040 Cucsa.011210 Cucsa.011310 Cucsa.011340 Cucsa.011360 Cucsa.011400 Cucsa.011510 Cucsa.011570 Cucsa.011800 Cucsa.011890 Cucsa.011910 Cucsa.011960 Cucsa.011970 Cucsa.012030 Cucsa.012050 Cucsa.012060
Cucsa.012070 Cucsa.012080 Cucsa.012440 Cucsa.012670 Cucsa.012680 Cucsa.012840 Cucsa.012910 Cucsa.013000 Cucsa.013900 Cucsa.013930 Cucsa.013980 Cucsa.014000 Cucsa.014020 Cucsa.014060 Cucsa.014500 Cucsa.016390 Cucsa.016420 Cucsa.016480 Cucsa.016990 Cucsa.017850 Cucsa.018330 Cucsa.018340 Cucsa.018830 Cucsa.019330 Cucsa.019660
Cucsa.020110 Cucsa.020750 Cucsa.020790 Cucsa.021680 Cucsa.022950 Cucsa.022990 Cucsa.023450 Cucsa.023660 Cucsa.023960 Cucsa.024070 Cucsa.024120 Cucsa.025370 Cucsa.025390 Cucsa.026480 Cucsa.027370 Cucsa.027410 Cucsa.027520 Cucsa.027620 Cucsa.029400 Cucsa.029510 Cucsa.029530 Cucsa.029900 Cucsa.029910 Cucsa.029990 Cucsa.030390
Cucsa.031210 Cucsa.031390 Cucsa.031460 Cucsa.031500 Cucsa.031560 Cucsa.031720 Cucsa.031760 Cucsa.031830 Cucsa.032030 Cucsa.032150 Cucsa.032160 Cucsa.032250 Cucsa.032270 Cucsa.032300 Cucsa.032340 Cucsa.032500 Cucsa.032670 Cucsa.032770 Cucsa.032910 Cucsa.033050 Cucsa.033170 Cucsa.033640 Cucsa.033670 Cucsa.033690 Cucsa.033870
Cucsa.033920 Cucsa.034400 Cucsa.034800 Cucsa.034840 Cucsa.035240 Cucsa.036180 Cucsa.037120 Cucsa.037180 Cucsa.038560 Cucsa.038880 Cucsa.039090 Cucsa.040350 Cucsa.041520 Cucsa.041640 Cucsa.041810 Cucsa.041830 Cucsa.042080 Cucsa.042170 Cucsa.042210 Cucsa.042300 Cucsa.042460 Cucsa.042680 Cucsa.042770 Cucsa.043090 Cucsa.043100
Cucsa.043120 Cucsa.043130 Cucsa.043220 Cucsa.043320 Cucsa.043330 Cucsa.043370 Cucsa.043380 Cucsa.043410 Cucsa.043550 Cucsa.043590 Cucsa.043620 Cucsa.043760 Cucsa.043770 Cucsa.043870 Cucsa.043900 Cucsa.043940 Cucsa.044080 Cucsa.044090 Cucsa.044310 Cucsa.044340 Cucsa.044350 Cucsa.044490 Cucsa.044630 Cucsa.044640 Cucsa.044670
Cucsa.044820 Cucsa.044930 Cucsa.044990 Cucsa.045010 Cucsa.045020 Cucsa.045030 Cucsa.045060 Cucsa.045110 Cucsa.045230 Cucsa.045310 Cucsa.045340 Cucsa.045440 Cucsa.045510 Cucsa.045630 Cucsa.045660 Cucsa.045730 Cucsa.045950 Cucsa.045970 Cucsa.046000 Cucsa.046260 Cucsa.046270 Cucsa.046290 Cucsa.046430 Cucsa.046810 Cucsa.046850
Cucsa.046900 Cucsa.046980 Cucsa.046990 Cucsa.047020 Cucsa.047070 Cucsa.047120 Cucsa.047140 Cucsa.047190 Cucsa.047300 Cucsa.047370 Cucsa.047440 Cucsa.047600 Cucsa.047630 Cucsa.047640 Cucsa.047690 Cucsa.047770 Cucsa.047800 Cucsa.047820 Cucsa.047910 Cucsa.047950 Cucsa.047980 Cucsa.048050 Cucsa.048270 Cucsa.048340 Cucsa.048350
Cucsa.048370 Cucsa.048450 Cucsa.048500 Cucsa.048530 Cucsa.048650 Cucsa.048670 Cucsa.048780 Cucsa.048830 Cucsa.048840 Cucsa.049060 Cucsa.049090 Cucsa.049590 Cucsa.049870 Cucsa.049900 Cucsa.049920 Cucsa.049930 Cucsa.049960 Cucsa.050000 Cucsa.050020 Cucsa.050040 Cucsa.050260 Cucsa.050460 Cucsa.050540 Cucsa.050820 Cucsa.051080
Cucsa.051120 Cucsa.051710 Cucsa.052580 Cucsa.052670 Cucsa.053270 Cucsa.053340 Cucsa.053440 Cucsa.053470 Cucsa.053650 Cucsa.053940 Cucsa.054060 Cucsa.054190 Cucsa.054230 Cucsa.054270 Cucsa.054490 Cucsa.054540 Cucsa.054700 Cucsa.055320 Cucsa.055420 Cucsa.055870 Cucsa.055890 Cucsa.055910 Cucsa.055920 Cucsa.055930 Cucsa.056190
Cucsa.056280 Cucsa.057660 Cucsa.057670 Cucsa.057760 Cucsa.057770 Cucsa.057820 Cucsa.057830 Cucsa.057870 Cucsa.058250 Cucsa.058290 Cucsa.058390 Cucsa.058430 Cucsa.058440 Cucsa.058470 Cucsa.058480 Cucsa.058630 Cucsa.058650 Cucsa.058730 Cucsa.058810 Cucsa.058860 Cucsa.058950 Cucsa.059050 Cucsa.059080 Cucsa.059610 Cucsa.059740
Cucsa.059770 Cucsa.059830 Cucsa.060050 Cucsa.060540 Cucsa.060560 Cucsa.060590 Cucsa.060630 Cucsa.061570 Cucsa.061640 Cucsa.061650 Cucsa.061730 Cucsa.062050 Cucsa.062060 Cucsa.062070 Cucsa.063660 Cucsa.063670 Cucsa.063770 Cucsa.063780 Cucsa.064820 Cucsa.065540 Cucsa.065580 Cucsa.065640 Cucsa.065650 Cucsa.065690 Cucsa.065720
Cucsa.065770 Cucsa.065780 Cucsa.065800 Cucsa.065850 Cucsa.065890 Cucsa.066020 Cucsa.066060 Cucsa.066170 Cucsa.066260 Cucsa.066320 Cucsa.066410 Cucsa.066430 Cucsa.066540 Cucsa.066630 Cucsa.066640 Cucsa.066700 Cucsa.066710 Cucsa.066740 Cucsa.066750 Cucsa.066870 Cucsa.066940 Cucsa.067030 Cucsa.067100 Cucsa.067130 Cucsa.067270
Cucsa.067550 Cucsa.067620 Cucsa.067880 Cucsa.068320 Cucsa.069150 Cucsa.069210 Cucsa.069300 Cucsa.069370 Cucsa.069380 Cucsa.069480 Cucsa.069790 Cucsa.071060 Cucsa.071710 Cucsa.072150 Cucsa.072610 Cucsa.072770 Cucsa.073040 Cucsa.073080 Cucsa.073180 Cucsa.073370 Cucsa.073770 Cucsa.074180 Cucsa.074200 Cucsa.074360 Cucsa.074720
Cucsa.074780 Cucsa.074810 Cucsa.075270 Cucsa.075290 Cucsa.075400 Cucsa.075420 Cucsa.075440 Cucsa.075580 Cucsa.075600 Cucsa.075610 Cucsa.075630 Cucsa.075710 Cucsa.075720 Cucsa.075730 Cucsa.075810 Cucsa.075820 Cucsa.075920 Cucsa.075930 Cucsa.075960 Cucsa.076070 Cucsa.076080 Cucsa.076160 Cucsa.076250 Cucsa.076290 Cucsa.076370
Cucsa.076410 Cucsa.076450 Cucsa.076480 Cucsa.076970 Cucsa.076980 Cucsa.076990 Cucsa.077000 Cucsa.077180 Cucsa.077190 Cucsa.077430 Cucsa.077470 Cucsa.077520 Cucsa.077530 Cucsa.077600 Cucsa.077640 Cucsa.077690 Cucsa.077890 Cucsa.078080 Cucsa.078150 Cucsa.078170 Cucsa.078200 Cucsa.078220 Cucsa.078410 Cucsa.078770 Cucsa.078800
Cucsa.079010 Cucsa.079090 Cucsa.079100 Cucsa.079120 Cucsa.079150 Cucsa.079190 Cucsa.079370 Cucsa.079400 Cucsa.079440 Cucsa.079450 Cucsa.079620 Cucsa.079810 Cucsa.080950 Cucsa.081290 Cucsa.082230 Cucsa.083250 Cucsa.083320 Cucsa.083640 Cucsa.083650 Cucsa.083710 Cucsa.083870 Cucsa.083940 Cucsa.084280 Cucsa.084360 Cucsa.084480
Cucsa.084520 Cucsa.084550 Cucsa.084590 Cucsa.084780 Cucsa.084840 Cucsa.085190 Cucsa.085240 Cucsa.085720 Cucsa.086070 Cucsa.086340 Cucsa.086390 Cucsa.086750 Cucsa.086790 Cucsa.086810 Cucsa.086900 Cucsa.086930 Cucsa.086950 Cucsa.087590 Cucsa.087640 Cucsa.087680 Cucsa.087730 Cucsa.087780 Cucsa.087830 Cucsa.087920 Cucsa.087960
Cucsa.088180 Cucsa.088190 Cucsa.088310 Cucsa.088540 Cucsa.088590 Cucsa.088610 Cucsa.088630 Cucsa.088680 Cucsa.088700 Cucsa.088960 Cucsa.089080 Cucsa.089110 Cucsa.089220 Cucsa.089360 Cucsa.089370 Cucsa.089470 Cucsa.089490 Cucsa.089530 Cucsa.089780 Cucsa.089790 Cucsa.089920 Cucsa.089980 Cucsa.090080 Cucsa.090130 Cucsa.090150
Cucsa.090330 Cucsa.090350 Cucsa.090610 Cucsa.090700 Cucsa.090800 Cucsa.090850 Cucsa.090880 Cucsa.090900 Cucsa.090970 Cucsa.091080 Cucsa.091100 Cucsa.091210 Cucsa.091270 Cucsa.091290 Cucsa.091370 Cucsa.091400 Cucsa.091540 Cucsa.091550 Cucsa.091590 Cucsa.091660 Cucsa.091760 Cucsa.091770 Cucsa.091850 Cucsa.092150 Cucsa.092170
Cucsa.092410 Cucsa.092430 Cucsa.092450 Cucsa.092520 Cucsa.092530 Cucsa.093670 Cucsa.093720 Cucsa.093880 Cucsa.093960 Cucsa.094070 Cucsa.094100 Cucsa.094180 Cucsa.094360 Cucsa.094370 Cucsa.094440 Cucsa.094490 Cucsa.094630 Cucsa.094640 Cucsa.094740 Cucsa.094750 Cucsa.094760 Cucsa.094770 Cucsa.094800 Cucsa.094940 Cucsa.094990
Cucsa.095040 Cucsa.095070 Cucsa.095110 Cucsa.095120 Cucsa.095260 Cucsa.095300 Cucsa.095430 Cucsa.095460 Cucsa.095560 Cucsa.095630 Cucsa.096010 Cucsa.096090 Cucsa.096150 Cucsa.096180 Cucsa.096240 Cucsa.096380 Cucsa.096450 Cucsa.096480 Cucsa.096540 Cucsa.096650 Cucsa.096670 Cucsa.096800 Cucsa.096820 Cucsa.096840 Cucsa.096990
Cucsa.097030 Cucsa.097040 Cucsa.097090 Cucsa.097100 Cucsa.097190 Cucsa.097400 Cucsa.097770 Cucsa.097780 Cucsa.097860 Cucsa.097980 Cucsa.098010 Cucsa.098090 Cucsa.098250 Cucsa.098260 Cucsa.098270 Cucsa.098330 Cucsa.098410 Cucsa.098460 Cucsa.098540 Cucsa.098710 Cucsa.098780 Cucsa.099120 Cucsa.099290 Cucsa.099590 Cucsa.099600
Cucsa.099680 Cucsa.099690 Cucsa.099770 Cucsa.099780 Cucsa.099810 Cucsa.099900 Cucsa.099910 Cucsa.099930 Cucsa.099940 Cucsa.099950 Cucsa.100060 Cucsa.100120 Cucsa.100320 Cucsa.100350 Cucsa.100470 Cucsa.100480 Cucsa.100500 Cucsa.100830 Cucsa.100980 Cucsa.101080 Cucsa.101140 Cucsa.101150 Cucsa.101280 Cucsa.101310 Cucsa.101390
Cucsa.101410 Cucsa.101440 Cucsa.101480 Cucsa.101670 Cucsa.101720 Cucsa.101730 Cucsa.101740 Cucsa.101770 Cucsa.101790 Cucsa.101880 Cucsa.101890 Cucsa.101930 Cucsa.102010 Cucsa.102120 Cucsa.102140 Cucsa.102270 Cucsa.102300 Cucsa.102360 Cucsa.102430 Cucsa.102490 Cucsa.102620 Cucsa.102720 Cucsa.102730 Cucsa.102800 Cucsa.102830
Cucsa.102870 Cucsa.102900 Cucsa.102950 Cucsa.102960 Cucsa.103040 Cucsa.103130 Cucsa.103210 Cucsa.103320 Cucsa.103350 Cucsa.103370 Cucsa.103480 Cucsa.103540 Cucsa.103600 Cucsa.103610 Cucsa.103650 Cucsa.103860 Cucsa.103880 Cucsa.103910 Cucsa.103920 Cucsa.103930 Cucsa.103990 Cucsa.104060 Cucsa.104170 Cucsa.104190 Cucsa.104200
Cucsa.104240 Cucsa.104530 Cucsa.104650 Cucsa.104830 Cucsa.105190 Cucsa.105210 Cucsa.105300 Cucsa.105370 Cucsa.105400 Cucsa.105580 Cucsa.105650 Cucsa.105750 Cucsa.105790 Cucsa.105880 Cucsa.105930 Cucsa.105950 Cucsa.106050 Cucsa.106120 Cucsa.106410 Cucsa.106490 Cucsa.106520 Cucsa.106550 Cucsa.106590 Cucsa.106700 Cucsa.106740
Cucsa.106820 Cucsa.106870 Cucsa.106920 Cucsa.107060 Cucsa.107100 Cucsa.107110 Cucsa.107140 Cucsa.107230 Cucsa.107800 Cucsa.107850 Cucsa.107870 Cucsa.107940 Cucsa.107960 Cucsa.108020 Cucsa.108050 Cucsa.108110 Cucsa.108160 Cucsa.108380 Cucsa.108500 Cucsa.108580 Cucsa.108600 Cucsa.108690 Cucsa.109130 Cucsa.109140 Cucsa.109150
Cucsa.109180 Cucsa.109500.1 Cucsa.109520 Cucsa.109570 Cucsa.109640 Cucsa.109660 Cucsa.109680 Cucsa.109730 Cucsa.109870 Cucsa.109880 Cucsa.110050 Cucsa.111170 Cucsa.111220 Cucsa.111230 Cucsa.111240 Cucsa.111570 Cucsa.111580 Cucsa.111710 Cucsa.111790 Cucsa.111800 Cucsa.111960 Cucsa.112180 Cucsa.112320 Cucsa.112410 Cucsa.112440
Cucsa.112510 Cucsa.112520 Cucsa.112540 Cucsa.112590 Cucsa.112790 Cucsa.112860 Cucsa.113080 Cucsa.113470 Cucsa.113540 Cucsa.113670 Cucsa.114160 Cucsa.114270 Cucsa.114320 Cucsa.114370 Cucsa.114410 Cucsa.114650 Cucsa.114790 Cucsa.114810 Cucsa.114820 Cucsa.115190 Cucsa.115450 Cucsa.115480 Cucsa.115500 Cucsa.115600 Cucsa.115630
Cucsa.115650 Cucsa.115670 Cucsa.116100 Cucsa.116210 Cucsa.116280 Cucsa.116310 Cucsa.116360 Cucsa.116520 Cucsa.116630 Cucsa.116640 Cucsa.116700 Cucsa.116760 Cucsa.116980 Cucsa.116990 Cucsa.117140 Cucsa.117200 Cucsa.117240 Cucsa.117280 Cucsa.117330 Cucsa.117360 Cucsa.117690 Cucsa.117770 Cucsa.117810 Cucsa.117820 Cucsa.117900
Cucsa.117930 Cucsa.118220 Cucsa.118230 Cucsa.118250 Cucsa.118420 Cucsa.118510 Cucsa.118560 Cucsa.118680 Cucsa.118830 Cucsa.118880 Cucsa.119020 Cucsa.119040 Cucsa.119070 Cucsa.119100 Cucsa.119150 Cucsa.119270 Cucsa.119420 Cucsa.119430 Cucsa.119500 Cucsa.119560 Cucsa.119700 Cucsa.119850 Cucsa.119940 Cucsa.119980 Cucsa.119990
Cucsa.120190 Cucsa.120240 Cucsa.120460 Cucsa.120560 Cucsa.120670 Cucsa.120830 Cucsa.120930 Cucsa.120980 Cucsa.121080 Cucsa.121490 Cucsa.121510 Cucsa.121550 Cucsa.121580 Cucsa.121610 Cucsa.121740 Cucsa.121810 Cucsa.121820 Cucsa.121910 Cucsa.121940 Cucsa.121970 Cucsa.122000 Cucsa.122100 Cucsa.122850 Cucsa.122870 Cucsa.122890
Cucsa.122900 Cucsa.122930 Cucsa.122940 Cucsa.123060 Cucsa.123270 Cucsa.123370 Cucsa.123410 Cucsa.123500 Cucsa.123510 Cucsa.123680 Cucsa.123710 Cucsa.123950 Cucsa.123970 Cucsa.124020 Cucsa.124050 Cucsa.124220 Cucsa.124340 Cucsa.124370 Cucsa.124570 Cucsa.124690 Cucsa.124770 Cucsa.124780 Cucsa.124840 Cucsa.124890 Cucsa.124960
Cucsa.125000 Cucsa.125060 Cucsa.125500 Cucsa.126300 Cucsa.126320 Cucsa.126480 Cucsa.126670 Cucsa.126680 Cucsa.126700 Cucsa.126830 Cucsa.126860 Cucsa.126880 Cucsa.126910 Cucsa.127040 Cucsa.127070 Cucsa.127080 Cucsa.127360 Cucsa.127380 Cucsa.127390 Cucsa.127440 Cucsa.127530 Cucsa.127550 Cucsa.127860 Cucsa.127880 Cucsa.127920
Cucsa.127950 Cucsa.128200 Cucsa.128210 Cucsa.128230 Cucsa.128240 Cucsa.128430 Cucsa.128540 Cucsa.128590 Cucsa.128830 Cucsa.129050 Cucsa.129340 Cucsa.129380 Cucsa.129420 Cucsa.129450 Cucsa.129540 Cucsa.129570 Cucsa.129630 Cucsa.130030 Cucsa.130220 Cucsa.130230 Cucsa.130250 Cucsa.130280 Cucsa.130290 Cucsa.130370 Cucsa.130390
Cucsa.130450 Cucsa.130560 Cucsa.130650 Cucsa.130740 Cucsa.130790 Cucsa.130830 Cucsa.131890 Cucsa.132270 Cucsa.132280 Cucsa.132400 Cucsa.132410 Cucsa.132470 Cucsa.132480 Cucsa.132540 Cucsa.132600 Cucsa.132680 Cucsa.132690 Cucsa.132880 Cucsa.133410 Cucsa.133430 Cucsa.133470 Cucsa.133480 Cucsa.133520 Cucsa.133600 Cucsa.133630
Cucsa.133650 Cucsa.134290 Cucsa.134380 Cucsa.134540 Cucsa.134570 Cucsa.134580 Cucsa.134600 Cucsa.134740 Cucsa.134810 Cucsa.135100 Cucsa.135390 Cucsa.135590 Cucsa.135620 Cucsa.135640 Cucsa.135650 Cucsa.135770 Cucsa.135890 Cucsa.136000 Cucsa.136010 Cucsa.136050 Cucsa.136160 Cucsa.136170 Cucsa.136200 Cucsa.136350 Cucsa.136430
Cucsa.136480 Cucsa.136570 Cucsa.136640 Cucsa.136650 Cucsa.136700 Cucsa.136790 Cucsa.136800 Cucsa.136810 Cucsa.137040 Cucsa.137440 Cucsa.137490 Cucsa.137640 Cucsa.137660 Cucsa.137730 Cucsa.138370 Cucsa.138450 Cucsa.138460 Cucsa.138740 Cucsa.138760 Cucsa.138820 Cucsa.138830 Cucsa.138850 Cucsa.139050 Cucsa.139080 Cucsa.139110
Cucsa.139150 Cucsa.139170 Cucsa.139350 Cucsa.139400 Cucsa.139420 Cucsa.139430 Cucsa.139450 Cucsa.139490 Cucsa.139730 Cucsa.139750 Cucsa.139770 Cucsa.140740 Cucsa.141700 Cucsa.141710 Cucsa.141780 Cucsa.141980 Cucsa.142030 Cucsa.142040 Cucsa.142200 Cucsa.142330 Cucsa.142400 Cucsa.142490 Cucsa.142540 Cucsa.142600 Cucsa.142680
Cucsa.142760 Cucsa.143050 Cucsa.143210 Cucsa.143250 Cucsa.143480 Cucsa.143750 Cucsa.143890 Cucsa.143940 Cucsa.144000 Cucsa.144050 Cucsa.144110 Cucsa.144160 Cucsa.144170 Cucsa.144190 Cucsa.144330 Cucsa.144410 Cucsa.144430 Cucsa.145050 Cucsa.145080 Cucsa.146570 Cucsa.146610 Cucsa.146620 Cucsa.146670 Cucsa.146720 Cucsa.146730
Cucsa.146800 Cucsa.146870 Cucsa.146960 Cucsa.146980 Cucsa.147040 Cucsa.147580 Cucsa.147760 Cucsa.147780 Cucsa.147850 Cucsa.147860 Cucsa.147920 Cucsa.147980 Cucsa.148110 Cucsa.148120 Cucsa.148180 Cucsa.148220 Cucsa.148280 Cucsa.148320 Cucsa.148580 Cucsa.148630 Cucsa.148640 Cucsa.148720 Cucsa.148760 Cucsa.148770 Cucsa.148860
Cucsa.149490 Cucsa.149600 Cucsa.149660 Cucsa.149800 Cucsa.149820 Cucsa.149910 Cucsa.149940 Cucsa.149980 Cucsa.150010 Cucsa.150080 Cucsa.150120 Cucsa.150220 Cucsa.151180 Cucsa.151240 Cucsa.151320 Cucsa.151350 Cucsa.151360 Cucsa.151610 Cucsa.151640 Cucsa.151710 Cucsa.151820 Cucsa.151940 Cucsa.152070 Cucsa.152760 Cucsa.152860
Cucsa.152970 Cucsa.153090 Cucsa.153130 Cucsa.153310 Cucsa.153360 Cucsa.154480 Cucsa.154500 Cucsa.155260 Cucsa.155300 Cucsa.155480 Cucsa.155940 Cucsa.155960 Cucsa.156040 Cucsa.156390 Cucsa.156850 Cucsa.156880 Cucsa.156940 Cucsa.157150 Cucsa.157180 Cucsa.157280 Cucsa.157320 Cucsa.157370 Cucsa.157400 Cucsa.157430 Cucsa.157460
Cucsa.157530 Cucsa.157850 Cucsa.157920 Cucsa.157930 Cucsa.158010 Cucsa.158050 Cucsa.158260 Cucsa.158290 Cucsa.158460 Cucsa.158540 Cucsa.158550 Cucsa.158600 Cucsa.158760 Cucsa.158880 Cucsa.158920 Cucsa.158960 Cucsa.159100 Cucsa.159350 Cucsa.159380 Cucsa.159660 Cucsa.159730 Cucsa.159740 Cucsa.159790 Cucsa.159820 Cucsa.159840
Cucsa.159960 Cucsa.159970 Cucsa.160020 Cucsa.160060 Cucsa.160080 Cucsa.160090 Cucsa.160150 Cucsa.160200 Cucsa.160220 Cucsa.160320 Cucsa.160430 Cucsa.160500 Cucsa.160520 Cucsa.160570 Cucsa.160640 Cucsa.160650 Cucsa.160710 Cucsa.160720 Cucsa.160760 Cucsa.160780 Cucsa.160920 Cucsa.160930 Cucsa.160950 Cucsa.160970 Cucsa.161010
Cucsa.161160 Cucsa.161200 Cucsa.161280 Cucsa.161340 Cucsa.161360 Cucsa.161400 Cucsa.161420 Cucsa.161450 Cucsa.161500 Cucsa.161600 Cucsa.161640 Cucsa.161860 Cucsa.161890 Cucsa.162080 Cucsa.162090 Cucsa.162190 Cucsa.162210 Cucsa.162270 Cucsa.162400 Cucsa.162470 Cucsa.162580 Cucsa.162680 Cucsa.162700 Cucsa.162730 Cucsa.162760
Cucsa.162780 Cucsa.162990 Cucsa.163040 Cucsa.163050 Cucsa.163070 Cucsa.163090 Cucsa.163150 Cucsa.163160 Cucsa.163190 Cucsa.163290 Cucsa.163560 Cucsa.163580 Cucsa.163610 Cucsa.163640 Cucsa.163660 Cucsa.163720 Cucsa.163800 Cucsa.164210 Cucsa.164270 Cucsa.164290 Cucsa.164660 Cucsa.164670 Cucsa.164760 Cucsa.164840 Cucsa.165010
Cucsa.165050 Cucsa.165100 Cucsa.165130 Cucsa.165160 Cucsa.165190 Cucsa.165210 Cucsa.165240 Cucsa.165270 Cucsa.165310 Cucsa.165380 Cucsa.165390 Cucsa.165700 Cucsa.165890 Cucsa.166060 Cucsa.166140 Cucsa.166150 Cucsa.166190 Cucsa.166710 Cucsa.166730 Cucsa.166750 Cucsa.166900 Cucsa.166960 Cucsa.166970 Cucsa.166980 Cucsa.167030
Cucsa.167090 Cucsa.167140 Cucsa.167170 Cucsa.167180 Cucsa.167340 Cucsa.167450 Cucsa.167500 Cucsa.167590 Cucsa.168270 Cucsa.168290 Cucsa.169030 Cucsa.169040 Cucsa.169250 Cucsa.169270 Cucsa.169630 Cucsa.169980 Cucsa.170010 Cucsa.170050 Cucsa.170400 Cucsa.170670 Cucsa.170720 Cucsa.170730 Cucsa.170790 Cucsa.171640 Cucsa.171670
Cucsa.172100 Cucsa.172130 Cucsa.172160 Cucsa.172220 Cucsa.172250 Cucsa.172310 Cucsa.172680 Cucsa.173580 Cucsa.174080 Cucsa.174360 Cucsa.174380 Cucsa.174390 Cucsa.174580 Cucsa.174610 Cucsa.174650 Cucsa.174780 Cucsa.174840 Cucsa.175290 Cucsa.175370 Cucsa.175420 Cucsa.175500 Cucsa.175550 Cucsa.175630 Cucsa.175720 Cucsa.175780
Cucsa.175810 Cucsa.175880 Cucsa.175910 Cucsa.176000 Cucsa.176040 Cucsa.176110 Cucsa.176170 Cucsa.176250 Cucsa.176380 Cucsa.176410 Cucsa.176580 Cucsa.176680 Cucsa.176750 Cucsa.176820 Cucsa.176830 Cucsa.176880 Cucsa.176900 Cucsa.176990 Cucsa.177030 Cucsa.177060 Cucsa.177190 Cucsa.177410 Cucsa.177480 Cucsa.177520 Cucsa.178130
Cucsa.178140 Cucsa.178300 Cucsa.178410 Cucsa.178650 Cucsa.178660 Cucsa.178780 Cucsa.178800 Cucsa.178820 Cucsa.178870 Cucsa.179020 Cucsa.179780 Cucsa.179990 Cucsa.180060 Cucsa.180120 Cucsa.180150 Cucsa.180200 Cucsa.180580 Cucsa.180970 Cucsa.181440 Cucsa.181730 Cucsa.181760 Cucsa.181870 Cucsa.181920 Cucsa.182100 Cucsa.182130

Regulon: Cucsa.334870 targets
